Ribosome 30S subunit in Pyrolobus fumarii 1A

Genome GCF_000223395.1 (Crenarchaeota); 15 of 21 orthologous groups present.

- RpsB, Ribosomal protein S2 (COG0052): PYRFU_RS05220 (WP_083818620.1, 247 aa)
- RpsC, Ribosomal protein S3 (COG0092): PYRFU_RS08180 (WP_014027197.1, 242 aa)
- RpsD, Ribosomal protein S4 or related protein (COG0522): PYRFU_RS09705 (WP_014027503.1, 185 aa)
- RpsE, Ribosomal protein S5 (COG0098): PYRFU_RS08250 (WP_014027212.1, 213 aa)
- RpsG, Ribosomal protein S7 (COG0049): PYRFU_RS01195 (WP_048191298.1, 201 aa)
- RpsH, Ribosomal protein S8 (COG0096): PYRFU_RS08220 (WP_014027206.1, 133 aa)
- RpsI, Ribosomal protein S9 (COG0103): PYRFU_RS05245 (WP_014026599.1, 144 aa)
- RpsJ, Ribosomal protein S10 (COG0051): PYRFU_RS01205 (WP_014025779.1, 109 aa)
- RpsK, Ribosomal protein S11 (COG0100): PYRFU_RS09710 (WP_014027504.1, 133 aa)
- RpsL, Ribosomal protein S12 (COG0048): PYRFU_RS01185 (WP_014025774.1, 147 aa)
- RpsM, Ribosomal protein S13 (COG0099): PYRFU_RS09700 (WP_014027502.1, 151 aa)
- RpsN, Ribosomal protein S14 (COG0199): PYRFU_RS10260 (WP_014027205.1, 54 aa)
- RpsO, Ribosomal protein S15P/S13E (COG0184): PYRFU_RS04445 (WP_014026440.1, 163 aa)
- RpsQ, Ribosomal protein S17 (COG0186): PYRFU_RS08195 (WP_014027200.1, 117 aa)
- RpsS, Ribosomal protein S19 (COG0185): PYRFU_RS08110 (WP_014027182.1, 148 aa)
Not found in this genome: RpsA (COG0539), RpsF (COG0360), RpsP (COG0228), RpsR (COG0238), RpsT (COG0268), RpsU (COG0828)
